Organism: Thiocystis violascens DSM 198. Proteins placed by automatic annotation (unreviewed entries).

Member: phenylacetate--CoA ligase (EC 6.2.1.30). Genes: Thivi_2394 (I3YBH1), Thivi_2396 (I3YBH3)
  2-phenylacetate + ATP + CoA = phenylacetyl-CoA + AMP + diphosphate [RHEA:20956]

Pathway: phenylacetate degradation (aromatic compound metabolism) in Thiocystis violascens DSM 198.
